Isopentenyl diphosphate biosynthesis via DXP pathway in Corynebacterium lowii

Class: Isoprenoid biosynthesis. Proteins placed by automatic annotation (unreviewed entries).

Sub-pathway: isopentenyl diphosphate from 1-deoxy-D-xylulose 5-phosphate
Step 1 of 6: 1-deoxy-D-xylulose-5-phosphate reductoisomerase (EC 1.1.1.267). Genes: dxr (Clow_00830, A0A0Q0U3U7)
  2-C-methyl-D-erythritol 4-phosphate + NADP(+) = 1-deoxy-D-xylulose 5-phosphate + NADPH + H(+) [RHEA:13717]
Step 2 of 6: 2-C-methyl-D-erythritol 4-phosphate cytidylyltransferase (EC 2.7.7.60). Genes: ispD (Clow_01568, A0A0Q1E175)
  2-C-methyl-D-erythritol 4-phosphate + CTP + H(+) = 4-CDP-2-C-methyl-D-erythritol + diphosphate [RHEA:13429]
Step 3 of 6: 4-(cytidine 5'-diphospho)-2-C-methyl-D-erythritol kinase (EC 2.7.1.148). Genes: ispE (Clow_01729, A0A0Q0YH78)
  4-CDP-2-C-methyl-D-erythritol + ATP = 4-CDP-2-C-methyl-D-erythritol 2-phosphate + ADP + H(+) [RHEA:18437]
Step 4 of 6: 2-C-methyl-D-erythritol 2,4-cyclodiphosphate synthase (EC 4.6.1.12). Genes: ispF (Clow_01569, A0A0Q0YHV2)
  4-CDP-2-C-methyl-D-erythritol 2-phosphate = 2-C-methyl-D-erythritol 2,4-cyclic diphosphate + CMP [RHEA:23864]
Step 5 of 6: (E)-4-hydroxy-3-methylbut-2-enyl-diphosphate synthase (flavodoxin) (EC 1.17.7.3). Genes: ispG (Clow_00828, A0A0Q0UF56)
  (2E)-4-hydroxy-3-methylbut-2-enyl diphosphate + oxidized [flavodoxin] + H2O + 2 H(+) = 2-C-methyl-D-erythritol 2,4-cyclic diphosphate + reduced [flavodoxin] [RHEA:43604]
Step 6 of 6: 4-hydroxy-3-methylbut-2-enyl diphosphate reductase (EC 1.17.7.4). Genes: ispH (Clow_01606, A0A0N8W069)
  dimethylallyl diphosphate + 2 oxidized [2Fe-2S]-[ferredoxin] + H2O = (2E)-4-hydroxy-3-methylbut-2-enyl diphosphate + 2 reduced [2Fe-2S]-[ferredoxin] + 2 H(+) [RHEA:24825]
  isopentenyl diphosphate + 2 oxidized [2Fe-2S]-[ferredoxin] + H2O = (2E)-4-hydroxy-3-methylbut-2-enyl diphosphate + 2 reduced [2Fe-2S]-[ferredoxin] + 2 H(+) [RHEA:24488]
